Organism: Vaccinium macrocarpon
Source: MapMan bin assignment (PLAZA 5.0)

Spermidine hydroxycinnamoyl transferase (5):
vmacro06059 vmacro16778 vmacro16780 vmacro16781 vmacro23285

MapMan bin: Polyamine metabolism > polyamine conjugation
Identifier: 8.4
Parent bin: Polyamine metabolism
Child terms with annotated genes: Polyamine metabolism > polyamine conjugation > spermidine hydroxycinnamoyl transferase (5)
